Methionine Metabolism in Ruegeria pomeroyi DSS 3
Subsystem of EMBL GEMs Ruegeria pomeroyi DSS 3, a genome-scale metabolic model of Ruegeria pomeroyi DSS 3. It holds 19 reactions and 13 genes.
The model file names no subsystems; reactions are grouped by the subsystem or pathway that their identifiers have in BiGG, VMH, KEGG or MetaCyc, so a group may be only a fragment of its pathway.

reaction | equation | compartment | EC | gene rule | PMID
HSERTA: Homoserine O trans acetylase | Acetyl-CoA + L-Homoserine ⇌ CoA + O Acetyl L homoserine | cytosol | 2.3.1.31 | WP_011047168.1 or WP_011047465.1 | -
AHSERL2: O acetylhomoserine  thiol  lyase | Hydrogen sulfide + O Acetyl L homoserine → Acetate + H+ + L-Homocysteine | cytosol | 2.5.1.49 | WP_011046174.1 or WP_011047168.1 | -
AHCi: Adenosylhomocysteinase | S-Adenosyl-L-homocysteine + H2O ⇌ Adenosine + L-Homocysteine | cytosol | 3.3.1.1 | WP_011049532.1 | -
HCYSMT: Homocysteine S-methyltransferase | S-Adenosyl-L-methionine + L-Homocysteine → S-Adenosyl-L-homocysteine + H+ + L-Methionine | cytosol | 2.1.1.10 | WP_011049081.1 | -
CYTOM: Cytosine 5 methyltransferase | S-Adenosyl-L-methionine + Cytosine ⇌ S-Adenosyl-L-homocysteine + H+ + 5-Methylcytosine | cytosol | 2.1.1.37 | - | -
METAT: Methionine adenosyltransferase | ATP + H2O + L-Methionine → S-Adenosyl-L-methionine + Phosphate + Diphosphate | cytosol | 2.5.1.6 | WP_011241796.1 | -
METGL: Methionine g lyase | H2O + L-Methionine → 2-Oxobutanoate + Ammonium + Methanethiol | cytosol | 4.4.1.11 | WP_011046174.1 or WP_011242095.1 | -
METOX1s: Methionine oxidation (spontaneous) | Hydrogen peroxide + L-Methionine → H2O + L-Methionine Sulfoxide | cytosol | - | none (spontaneous) | -
METSOXR1: L-methionine-S-oxide reductase | L-Methionine Sulfoxide + Reduced thioredoxin → H2O + L-Methionine + Oxidized thioredoxin | cytosol | 1.8.4.14 | WP_011049418.1 or WP_011049419.1 | -
METOX2s: Methionine oxidation 2 (spontaneous) | Hydrogen peroxide + L-Methionine → H2O + L-methionine-R-sulfoxide | cytosol | - | none (spontaneous) | -
METSOXR2: L-methionine-R-sulfoxide reductase | L-methionine-R-sulfoxide + Reduced thioredoxin → H2O + L-Methionine + Oxidized thioredoxin | cytosol | 1.8.4.14 | WP_011049419.1 | -
METS: Methionine synthase | 5-Methyltetrahydrofolate + L-Homocysteine → H+ + L-Methionine + 5,6,7,8-Tetrahydrofolate | cytosol | 2.1.1.13 | WP_011047596.1 | -
METB1: Metb1 | L-Cysteine + O Acetyl L homoserine → Acetate + L-Cystathionine + H+ | cytosol | 2.5.1.48 | WP_011046174.1 | -
CYSTGL: Cystathionine g lyase | L-Cystathionine + H2O → 2-Oxobutanoate + L-Cysteine + Ammonium | cytosol | 4.4.1.1 | WP_011046174.1 | -
SHSL1: O-succinylhomoserine lyase (L-cysteine) | L-Cysteine + O-Succinyl-L-homoserine → L-Cystathionine + H+ + Succinate | cytosol | 2.5.1.48 | WP_011046174.1 or WP_011047168.1 or (WP_011046174.1 and WP_011047089.1) | -
CYSTL: Cystathionine b-lyase | L-Cystathionine + H2O → L-Homocysteine + Ammonium + Pyruvate | cytosol | 4.4.1.8 | WP_011047168.1 or WP_011049027.1 or WP_030003254.1 | -
HSST: Homoserine O-succinyltransferase | L-Homoserine + Succinyl-CoA → CoA + O-Succinyl-L-homoserine | cytosol | 2.3.1.46 | WP_011047465.1 | -
SHSL2r: O-succinylhomoserine lyase (H2S) | Hydrogen sulfide + O-Succinyl-L-homoserine → H+ + L-Homocysteine + Succinate | cytosol | 2.5.1.48 | WP_011046174.1 or WP_011047168.1 | -
SHSL4r: O succinylhomoserine lyase  elimination   reversible | H2O + O-Succinyl-L-homoserine → 2-Oxobutanoate + H+ + Ammonium + Succinate | cytosol | 4.2.99.9 | WP_011046174.1 or (WP_011046174.1 and WP_011047089.1) | -

Genes: WP_011049532.1, WP_011046174.1, WP_011047168.1, WP_011049027.1, WP_030003254.1, WP_011049081.1, WP_011047465.1, WP_011241796.1, WP_011242095.1, WP_011047596.1, WP_011049418.1, WP_011049419.1, WP_011047089.1